Prephenate biosynthesis in Metapseudomonas lalkuanensis

Class: Metabolic intermediate biosynthesis. Proteins placed by automatic annotation (unreviewed entries).

Sub-pathway: prephenate from chorismate
Step 1 of 1: chorismate mutase (EC 5.4.99.5); prephenate dehydratase (EC 4.2.1.51). Genes: pheA (FXN65_08805, A0A5J6QMV7)
  chorismate = prephenate [RHEA:13897]
  prephenate + H(+) = 3-phenylpyruvate + CO2 + H2O [RHEA:21648]
